Protein biosynthesis > aminoacyl-tRNA synthetase activities > glycine-tRNA ligase
Solanum tuberosum, MapMan bin assignment (PLAZA 5.0)

Identifier: 17.2.9
Parent bin: Protein biosynthesis > aminoacyl-tRNA synthetase activities

Genes assigned to this bin (2):
- LOC102606369 (glycine--tRNA ligase, mitochondrial 1-like)
- LOC102591638 (glycine--tRNA ligase, mitochondrial 1-like)
